# Nucleotide excision repair - Bradysia coprophila
KEGG pathway bcoo03420
Organism: Bradysia coprophila (Eukaryotes > Animals > Insects > Diptera)
The steps and any description are KEGG's general ones. This genome's genes are matched to them by orthology.
Class: Genetic Information Processing > Replication and repair

[Genes]
  Cdk7 (119074477): cyclin-dependent kinase 7 [K02202; EC 2.7.11.22, 2.7.11.23]
  PolE1 (119068688): DNA polymerase epsilon catalytic subunit 1 [K02324; EC 2.7.7.7]
  PolE2 (119072870): DNA polymerase epsilon subunit 2 [K02325; EC 2.7.7.7]
  Chrac-14 (119079442): DNA polymerase epsilon subunit 3 [K02326; EC 2.7.7.7]
  PolD1 (119066943): DNA polymerase delta catalytic subunit [K02327; EC 2.7.7.7]
  PolD2 (119076980): DNA polymerase delta subunit 2 [K02328]
  119071680: DNA-directed RNA polymerase II subunit RPB1-like [K03006; EC 2.7.7.6]
  Polr2A (119071688): DNA-directed RNA polymerase II subunit RPB1 [K03006; EC 2.7.7.6]
  Polr2L (119078234): DNA-directed RNA polymerases I, II, and III subunit RPABC5 [K03007]
  Polr2J (119081994): DNA-directed RNA polymerase II subunit RPB11 [K03008]
  Polr2K (119071345): DNA-directed RNA polymerases I, II, and III subunit RPABC4 [K03009]
  Polr2B (119067354): DNA-directed RNA polymerase II subunit RPB2 [K03010; EC 2.7.7.6]
  Polr2C (119071945): DNA-directed RNA polymerase II subunit RPB3 [K03011]
  119071220: DNA-directed RNA polymerase II subunit RPB4 [K03012]
  Polr2F (119081575): DNA-directed RNA polymerases I, II, and III subunit RPABC2 [K03014]
  Polr2G (119076776): DNA-directed RNA polymerase II subunit RPB7 [K03015]
  Polr2H (119082825): DNA-directed RNA polymerases I, II, and III subunit RPABC3 [K03016]
  Polr2I (119067119): DNA-directed RNA polymerase II subunit RPB9 [K03017]
  Tfb1 (119071846): transcription initiation factor TFIIH subunit 1 [K03141]
  Ssl1 (119078995): transcription initiation factor TFIIH subunit 2 [K03142]
  Tfb4 (119077117): transcription initiation factor TFIIH subunit 3 [K03143]
  mrn (119076571): transcription initiation factor TFIIH subunit 4 [K03144]
  119070834: DNA polymerase delta subunit 3 [K03504]
  PolE4 (119074245): DNA polymerase epsilon subunit 4-like [K03506; EC 2.7.7.7]
  119071726: ATP-dependent DNA helicase PcrA-like [K03657; EC 5.6.2.4]
  Roc1a (119080998): RING-box protein 1A [K03868; EC 2.3.2.32]
  PCNA (119078975): proliferating cell nuclear antigen [K04802]
  CycH (119079281): cyclin H [K06634]
  Cul4 (119073835): cullin 4 [K10609]
  pic (119080463): DNA damage-binding protein 1 [K10610]
  RPA2 (119068697): replication factor A2 [K10739]
  RPA3 (119077018): replication factor A3 [K10740]
  DNAlig1 (119069187): DNA ligase 1 isoform X1 [K10747; EC 6.5.1.1, 6.5.1.6, 6.5.1.7]
  Gnf1 (119082202): replication factor C subunit 1 [K10754]
  Xpc (119080349): xeroderma pigmentosum group C-complementing protein [K10838]
  Rad23 (119081019): UV excision repair protein RAD23 [K10839]
  Mat1 (119082031): CDK-activating kinase assembly factor MAT1 [K10842]
  hay (119072063): general transcription and DNA repair factor IIH helicase subunit XPB [K10843; EC 5.6.2.4]
  Xpd (119071156): general transcription and DNA repair factor IIH helicase subunit XPD [K10844; EC 5.6.2.3]
  Tfb5 (119068435): TFIIH basal transcription factor complex TTD-A subunit [K10845]
  mus201 (119078509): DNA excision repair protein ERCC-5 [K10846]
  Xpac (119078287): DNA-repair protein complementing XP-A cells [K10847]
  mei-9 (119071859): DNA excision repair protein ERCC-4 [K10848; EC 3.1.-.-]
  Ercc1 (119070017): DNA excision repair protein ERCC-1 [K10849]
  Polr2M (119075704): DNA-directed RNA polymerase II subunit GRINL1A [K21987]
